MapMan bin: Clade-specific metabolism > Brassicaceae > glucosinolate biosynthesis > benzenic and indolic core structure
Species: Acer truncatum
Database: MapMan bin assignment (PLAZA 5.0)
Identifier: 30.1.1.6
Parent bin: Clade-specific metabolism > Brassicaceae > glucosinolate biosynthesis
Child terms with annotated genes: Clade-specific metabolism > Brassicaceae > glucosinolate biosynthesis > benzenic and indolic core structure > glutathione S-transferase (2)

Clade-specific metabolism > Brassicaceae > glucosinolate biosynthesis > benzenic and indolic core structure > glutathione S-transferase (2):
- Atru.chr6.2040
- Atru.chr6.2041
